Organism: Spirodela polyrhiza
Source: MapMan bin assignment (MapMan store resource 545)

Genes assigned to this bin (1):
- spipo0g0092700

MapMan bin: RNA processing > pre-RNA splicing > U2-type-intron-specific major spliceosome > U1 small nuclear ribonucleoprotein particle (snRNP) > protein factor (U1C)
Identifier: 16.1.1.1.3
Parent bin: RNA processing > pre-RNA splicing > U2-type-intron-specific major spliceosome > U1 small nuclear ribonucleoprotein particle (snRNP)
